D-Amino acid metabolism - Allorhizobium ampelinum
KEGG pathway avi00470
Organism: Allorhizobium ampelinum (Prokaryotes > Bacteria > Alphaproteobacteria > Allorhizobium)
The steps and any description are KEGG's general ones. This genome's genes are matched to them by orthology.
Class: Metabolism > Metabolism of other amino acids

## Hydroxyproline degradation, trans-4-hydroxy-L-proline => 2-oxoglutarate (module M00948, partly present)
1) Hydroxyproline <=> cis-4-Hydroxy-D-proline (R03296, EC 5.1.1.8). Catalysed by 4-hydroxyproline epimerase: Avi_7251.
2) cis-4-Hydroxy-D-proline => 1-Pyrroline-4-hydroxy-2-carboxylate. Reaction R11428. No gene is listed for this step.
3) 1-Pyrroline-4-hydroxy-2-carboxylate => 2,5-Dioxopentanoate. 1-Pyrroline-4-hydroxy-2-carboxylate + H2O <=> 2,5-Dioxopentanoate + Ammonia (R02280, EC 3.5.4.22). Catalysed by 1-pyrroline-4-hydroxy-2-carboxylate deaminase: dapA (Avi_5576).
4) 2,5-Dioxopentanoate => 2-Oxoglutarate. 2,5-Dioxopentanoate + NADP+ + H2O <=> 2-Oxoglutarate + NADPH + H+ (R00264, EC 1.2.1.26). Catalysed by 2,5-dioxopentanoate dehydrogenase: Avi_3912.

## Further reactions
* D-Ornithine <=> 5-Amino-2-oxopentanoic acid. D-Ornithine + 2-Oxo acid <=> 5-Amino-2-oxopentanoic acid + D-Amino acid (R02459, EC 2.6.1.21). Catalysed by D-alanine transaminase: dat (Avi_5914).
* D-Arginine <=> 5-Guanidino-2-oxopentanoate. D-Arginine + 2-Oxo acid <=> 5-Guanidino-2-oxopentanoate + D-Amino acid (R02924, EC 2.6.1.21). Catalysed by D-alanine transaminase: dat.
* L-Alanine <=> D-Alanine (R00401, EC 5.1.1.1). Catalysed by alanine racemase: alr (Avi_6080), alr (Avi_1508), alr (Avi_8142).
* D-Alanine <=> Pyruvate. D-Alanine + 2-Oxoglutarate <=> Pyruvate + D-Glutamate (R01148, EC 2.6.1.21). Catalysed by D-alanine transaminase: dat.
* D-Alanine => D-Alanyl-D-alanine. ATP + 2 D-Alanine <=> ADP + Orthophosphate + D-Alanyl-D-alanine (R01150, EC 6.3.2.4). Catalysed by D-alanine-D-alanine ligase: ddl (Avi_2887).
* D-Alanine <=> Pyruvate. D-Amino acid + Pyruvate <=> 2-Oxo acid + D-Alanine (R01344, EC 2.6.1.21). Catalysed by D-alanine transaminase: dat.
* L-Aspartate <=> D-Aspartate (R00491, EC 5.1.1.13). Catalysed by aspartate racemase: Avi_2787.
* D-Glutamine => D-Glutamate. D-Glutamine + H2O <=> D-Glutamate + Ammonia (R01579, EC 3.5.1.2). Catalysed by glutaminase: glsA (Avi_1928); phosphoribosylformylglycinamidine synthase subunit PurQ / glutaminase: purQ (Avi_1902).
* D-Glutamate => UDP-N-acetylmuramoyl-L-alanyl-D-glutamate. ATP + UDP-N-acetylmuramoyl-L-alanine + D-Glutamate <=> ADP + Orthophosphate + UDP-N-acetylmuramoyl-L-alanyl-D-glutamate (R02783, EC 6.3.2.9). Catalysed by UDP-N-acetylmuramoylalanine--D-glutamate ligase: murD (Avi_2893).
* L-Glutamate <=> D-Glutamate (R00260, EC 5.1.1.3). Catalysed by glutamate racemase: murI (Avi_1916).
* D-Phenylalanine => Phenylpyruvate. D-Phenylalanine + H2O + Quinone <=> Phenylpyruvate + Ammonia + Hydroquinone (R01374, EC 1.4.5.1). Catalysed by D-amino-acid dehydrogenase: dadA (Avi_6079).
* D-Phenylalanine <=> Phenylpyruvate. D-Phenylalanine + 2-Oxoglutarate <=> Phenylpyruvate + D-Glutamate (R01582, EC 2.6.1.21). Catalysed by D-alanine transaminase: dat.
* LL-2,6-Diaminoheptanedioate <=> meso-2,6-Diaminoheptanedioate (R02735, EC 5.1.1.7). Catalysed by diaminopimelate epimerase: dapF (Avi_4198).
* meso-2,6-Diaminoheptanedioate => L-Lysine. meso-2,6-Diaminoheptanedioate <=> L-Lysine + CO2 (R00451, EC 4.1.1.20). Catalysed by diaminopimelate decarboxylase: lysA (Avi_5726), lysA (Avi_4020).
* D-Lysine => 6-Amino-2-oxohexanoate. D-Lysine + 2-Oxo acid <=> 6-Amino-2-oxohexanoate + D-Amino acid (R02851, EC 2.6.1.21). Catalysed by D-alanine transaminase: dat.

## Compounds on the reference map, across all species
Pyruvate; L-Glutamate; 2-Oxoglutarate; Oxaloacetate; Glycine; L-Alanine; L-Lysine; L-Aspartate; L-Arginine; L-Glutamine; L-Serine; L-Methionine; L-Ornithine; L-Phenylalanine; Acetaldehyde; L-Cysteine; D-Alanine; Putrescine; L-Histidine; L-Proline; Phenylpyruvate; L-Threonine; D-Glutamate; D-Aspartate; 5-Aminopentanoate; 2,5-Dioxopentanoate; D-Ornithine; N-Acetyl-L-glutamate; LL-2,6-Diaminoheptanedioate; meso-2,6-Diaminoheptanedioate; UDP-N-acetylmuramoyl-L-alanyl-D-glutamate; D-Lysine; D-Serine; D-Proline; D-Arginine; D-Cysteine; D-Glutamine; D-Threonine; D-Methionine; D-Alanyl-D-alanine; 5-Amino-2-oxopentanoic acid; Hydroxyproline; 4-Methylthio-2-oxobutanoic acid; Bacitracin; Cadaverine; D-Lombricine; 5-Oxo-D-proline; D-Phenylalanine; N-Phospho-D-lombricine; 6-Amino-2-oxohexanoate; 2-Amino-4-oxopentanoic acid; cis-4-Hydroxy-D-proline; 1-Pyrroline-2-carboxylate; 5-Guanidino-2-oxopentanoate; 5-D-Glutamyl-D-glutamyl-peptide; (2R,4S)-2,4-Diaminopentanoate; O-D-Alanyl-poly(ribitol phosphate); 1-Pyrroline-4-hydroxy-2-carboxylate; D-Alanyl-alanyl-poly(glycerolphosphate); (2R,5S)-2,5-Diaminohexanoate; N-Acetyl-D-phenylalanine; 2-Amino-5-oxohexanoate; Linatine; 2-Oxo-4-hydroxy-5-aminovalerate; Pyrrole-2-carboxylate; D-Histidine; Staphylopine; (2S)-2-Amino-4-{[(1R)-1-carboxy-2-(1H-imidazol-4-yl)ethyl]amino}butanoate; N-Acetyl-D-glutamate

## Related pathways
* Glycolysis / Gluconeogenesis; Citrate cycle (TCA cycle); Alanine, aspartate and glutamate metabolism; Glycine, serine and threonine metabolism; Cysteine and methionine metabolism; Lysine biosynthesis; Lysine degradation; Arginine and proline metabolism; Histidine metabolism; Phenylalanine metabolism; Peptidoglycan biosynthesis; Pyruvate metabolism
